Sulfur relay system - Planococcus kocurii
KEGG pathway pku04122
Organism: Planococcus kocurii (Prokaryotes > Bacteria > Bacilli > Planococcus)
Genes are placed on KEGG's reference pathway by orthology. The organism may not use every step.
Class: Genetic Information Processing > Folding, sorting and degradation

Ubiquitin and ubiquitin-like proteins (Ubls) are signalling messengers that control many cellular functions, such as cell proliferation, apoptosis, and DNA repair. It is suggested that Ub-protein modification evolved from prokaryotic sulfurtransfer systems. Molybdenum cofactor (Moco) and thiamin are sulfur-containing cofactors whose biosynthesis includes a key sulfur transfer step that uses unique sulfur carrier proteins, MoaD and ThiS. Ubiquitin, MoaD, and ThiS are all structurally related proteins whose C-termini are activated through adenylation by homologous E1-like enzymes. s2T biosynthesis may share similar chemistry with Moco and thiamin synthesis. In Saccharomyces cerevisiae, Urm1 and Uba4 function as part of a ubl protein conjugation system, though they have sequence homology to bacterial sulfur-transfer enzymes and the ability to function in sulfur transfer.

Interactions and regulation (reference wiring, genes placed by orthology):
  AUO94_09880 [iscS]/AUO94_10670 [iscS] activates AUO94_06985 [TST]/AUO94_12810 [TST].
  AUO94_09880 [iscS]/AUO94_10670 [iscS] activates AUO94_02405 [tusA].
  AUO94_08315 [moaD] binds AUO94_01885 [moeB].
  AUO94_08315 [moaD] activates AUO94_08310 [MOCS2B].
  AUO94_09880 [iscS]/AUO94_10670 [iscS] activates AUO94_01885 [moeB].
  AUO94_09880 [iscS]/AUO94_10670 [iscS] activates AUO94_10665 [thiI].

Genes:
  AUO94_09880: cysteine desulfurase NifS [K04487; EC 2.8.1.7]
  AUO94_10670: aminotransferase class V [K04487; EC 2.8.1.7]
  AUO94_06985: thiosulfate sulfurtransferase [K01011; EC 2.8.1.1, 2.8.1.2]
  AUO94_12810: thiosulfate sulfurtransferase [K01011; EC 2.8.1.1, 2.8.1.2]
  AUO94_02405: hypothetical protein [K04085; EC 2.8.1.-]
  AUO94_09875: tRNA(5-methylaminomethyl-2-thiouridylate)-methyltransferase [K00566; EC 2.8.1.13]
  AUO94_08310: molybdopterin synthase subunit 2 [K03635; EC 2.8.1.12]
  AUO94_08325: cyclic pyranopterin phosphate synthase MoaA [K03639; EC 4.1.99.22]
  AUO94_08315: molybdopterin synthase sulfur carrier subunit [K03636]
  AUO94_01885: thiamine biosynthesis protein ThiF [K21029; EC 2.7.7.80]
  AUO94_01895: cyclic pyranopterin monophosphate synthase accessory protein [K03637; EC 4.6.1.17]
  AUO94_01890: molybdenum cofactor biosynthesis protein B [K03638; EC 2.7.7.75]
  AUO94_10665: thiamine biosynthesis protein ThiI [K03151; EC 2.8.1.4]
